Organism: Chryseobacterium soli. Proteins placed by automatic annotation (unreviewed entries).

Sub-pathway: 1,4-dihydroxy-2-naphthoate from chorismate
Step 2 of 7: 2-succinyl-5-enolpyruvyl-6-hydroxy-3-cyclohexene-1-carboxylic-acid synthase (EC 2.2.1.9). Genes: menD (IW15_02985, A0A086ACK3)
  isochorismate + 2-oxoglutarate + H(+) = 5-enolpyruvoyl-6-hydroxy-2-succinyl-cyclohex-3-ene-1-carboxylate + CO2 [RHEA:25593]
Step 6 of 7: 1,4-dihydroxy-2-naphthoyl-CoA synthase (EC 4.1.3.36). Genes: menB (IW15_11795, A0A086A6C2)
  2-succinylbenzoyl-CoA + H(+) = 1,4-dihydroxy-2-naphthoyl-CoA + H2O [RHEA:26562]

Pathway: 1,4-dihydroxy-2-naphthoate biosynthesis (quinol/quinone metabolism) in Chryseobacterium soli.
